Organism: Phytophthora nicotianae P1569. Proteins placed by automatic annotation (unreviewed entries).

Sub-pathway: D-ribose 5-phosphate from D-ribulose 5-phosphate (non-oxidative stage)
Step 1 of 1: ribose-5-phosphate isomerase (EC 5.3.1.6). Genes: F443_15797 (V9EGZ4)
  aldehydo-D-ribose 5-phosphate = D-ribulose 5-phosphate [RHEA:14657]

Sub-pathway: D-glyceraldehyde 3-phosphate and beta-D-fructose 6-phosphate from D-ribose 5-phosphate and D-xylulose 5-phosphate (non-oxidative stage)
Step 2 of 3: transaldolase (EC 2.2.1.2). Genes: F443_06711 (V9FD42)
  D-sedoheptulose 7-phosphate + D-glyceraldehyde 3-phosphate = D-erythrose 4-phosphate + beta-D-fructose 6-phosphate [RHEA:17053]

Sub-pathway: D-ribulose 5-phosphate from D-glucose 6-phosphate (oxidative stage)
Step 1 of 3: glucose-6-phosphate dehydrogenase (NADP(+)) (EC 1.1.1.49); glucose-6-phosphate dehydrogenase [NAD(P)(+)] (EC 1.1.1.363). Genes: F443_14668 (V9EML9)
  D-glucose 6-phosphate + NADP(+) = 6-phospho-D-glucono-1,5-lactone + NADPH + H(+) [RHEA:15841]
Step 2 of 3: 6-phosphogluconolactonase (EC 3.1.1.31). Genes: F443_17419 (V9EDD7)
  6-phospho-D-glucono-1,5-lactone + H2O = 6-phospho-D-gluconate + H(+) [RHEA:12556]
Step 3 of 3: phosphogluconate dehydrogenase (NADP(+)-dependent, decarboxylating) (EC 1.1.1.44). Genes: F443_08398 (V9F9G5)
  6-phospho-D-gluconate + NADP(+) = D-ribulose 5-phosphate + CO2 + NADPH [RHEA:10116]

Pathway: pentose phosphate pathway (carbohydrate degradation) in Phytophthora nicotianae P1569.
